One subsystem of AGORA2 Bacillus cereus Rock1 3, a genome-scale metabolic model of Bacillus cereus Rock1 3, version 2.01: 5 reactions and 10 genes.

- ATP + H+ + Propionate -> Propinol adenylate + Diphosphate in the cytosol. Propanoate:CoA ligase (AMP-forming) irreversible, encoded by BCERE0017_RS21620.
- Propinol adenylate + CoA <-> AMP + H+ + Propanoyl-CoA in the cytosol. Propinol Adenylate:Coa Ligase (AMP-Forming) Ec:6.2.1.17 Ec:6.2.1.1, encoded by BCERE0017_RS21620. MetaNetX MNXR5630.
- ATP + D-glycerate -> 3-Phospho-D-glycerate + ADP + H+ in the cytosol. ATP:(R)-Glycerate 3-Phosphotransferase Ec:2.7.1.31, encoded by BCERE0017_RS10560 or WP_000869568.1 or BCERE0017_RS05895 or BCERE0017_RS03710 or BCERE0017_RS01410 or BCERE0017_RS00765 or BCERE0017_RS13295. MetaNetX MNXR2756.
- Isocitrate + NADP+ <-> oxalatosuccinate(3-) + H+ + NADPH in the cytosol. Isocitrate:NADP+ Oxidoreductase (Decarboxylating) Ec:1.1.1.42, encoded by BCERE0017_RS21975 or BCERE0017_RS27400. KEGG R01899; MetaNetX MNXR105340.
- oxalatosuccinate(3-) + H+ -> 2-Oxoglutarate + CO2 in the cytosol. Oxalosuccinate:NADP+ Oxidoreductase (Decarboxylating) Ec:1.1.1.42, encoded by BCERE0017_RS21975 or BCERE0017_RS27400. KEGG R00268; MetaNetX MNXR105305.

Genes: BCERE0017_RS21975, BCERE0017_RS27400, BCERE0017_RS21620, BCERE0017_RS10560, WP_000869568.1, BCERE0017_RS05895, BCERE0017_RS03710, BCERE0017_RS01410, BCERE0017_RS00765, BCERE0017_RS13295

Subsystem: Unassigned